A KEGG organism pathway
Organism: Deinococcus rubellus (Prokaryotes > Bacteria > Deinococcota > Deinococcus)
Derived from the reference map by orthology, which does not show that the pathway is active here.

## Reaction sequence 1
1) Pantothenate => D-4'-Phosphopantothenate. ATP + Pantothenate <=> ADP + D-4'-Phosphopantothenate (R03018, EC 2.7.1.33). Catalysed by type III pantothenate kinase: N0D28_05485.
2) D-4'-Phosphopantothenate => (R)-4'-Phosphopantothenoyl-L-cysteine. CTP + D-4'-Phosphopantothenate + L-Cysteine <=> CMP + Diphosphate + (R)-4'-Phosphopantothenoyl-L-cysteine (R04231, EC 6.3.2.5). Catalysed by phosphopantothenoylcysteine decarboxylase / phosphopantothenate---cysteine ligase: coaBC (N0D28_02270).
3) (R)-4'-Phosphopantothenoyl-L-cysteine => Pantetheine 4'-phosphate. (R)-4'-Phosphopantothenoyl-L-cysteine <=> Pantetheine 4'-phosphate + CO2 (R03269, EC 4.1.1.36). Catalysed by phosphopantothenoylcysteine decarboxylase / phosphopantothenate---cysteine ligase: coaBC.
4) Pantetheine 4'-phosphate <=> Dephospho-CoA. ATP + Pantetheine 4'-phosphate <=> Diphosphate + Dephospho-CoA (R03035, EC 2.7.7.3). Catalysed by pantetheine-phosphate adenylyltransferase: coaD (N0D28_09290).
5) Dephospho-CoA => CoA. ATP + Dephospho-CoA <=> ADP + CoA (R00130, EC 2.7.1.24). Catalysed by dephospho-CoA kinase: coaE (N0D28_09040).

## Further reactions
  3-Methyl-2-oxobutanoic acid => 2-Dehydropantoate. 5,10-Methylenetetrahydrofolate + 3-Methyl-2-oxobutanoic acid + H2O <=> Tetrahydrofolate + 2-Dehydropantoate (R01226, EC 2.1.2.11). Catalysed by 3-methyl-2-oxobutanoate hydroxymethyltransferase: panB (N0D28_10530).
  (R)-Pantoate + beta-Alanine => Pantothenate. ATP + (R)-Pantoate + beta-Alanine <=> AMP + Diphosphate + Pantothenate (R02473, EC 6.3.2.1). Catalysed by pantoate--beta-alanine ligase: panC (N0D28_09335).
  CoA + Apo-[acyl-carrier protein] => Acyl-carrier protein + Adenosine 3',5'-bisphosphate. CoA + Apo-[acyl-carrier protein] <=> Adenosine 3',5'-bisphosphate + Acyl-carrier protein (R01625, EC 2.7.8.7). Catalysed by holo-[acyl-carrier protein] synthase: N0D28_14770.
  Pyruvate => (S)-2-Acetolactate. (S)-2-Acetolactate + CO2 <=> 2 Pyruvate (R00226, EC 2.2.1.6). Catalysed by acetolactate synthase I/II/III large subunit: ilvB (N0D28_13415); acetolactate synthase I/III small subunit: ilvN (N0D28_13410).
  (S)-2-Acetolactate => (R)-2,3-Dihydroxy-3-methylbutanoate. (R)-2,3-Dihydroxy-3-methylbutanoate + NADP+ <=> (S)-2-Acetolactate + NADPH + H+ (R04439, EC 1.1.1.86). Catalysed by ketol-acid reductoisomerase: ilvC (N0D28_13405).
  (R)-2,3-Dihydroxy-3-methylbutanoate => 3-Methyl-2-oxobutanoic acid. (R)-2,3-Dihydroxy-3-methylbutanoate <=> 3-Methyl-2-oxobutanoic acid + H2O (R04441, EC 4.2.1.9). Catalysed by dihydroxy-acid dehydratase: ilvD (N0D28_09715).
  Pantetheine => Pantetheine 4'-phosphate. ATP + Pantetheine <=> ADP + Pantetheine 4'-phosphate (R02971, EC 2.7.1.33). Catalysed by type III pantothenate kinase: N0D28_05485.
  N-((R)-Pantothenoyl)-L-cysteine => (R)-4'-Phosphopantothenoyl-L-cysteine. ATP + N-((R)-Pantothenoyl)-L-cysteine <=> ADP + (R)-4'-Phosphopantothenoyl-L-cysteine (R04391, EC 2.7.1.33). Catalysed by type III pantothenate kinase: N0D28_05485.

This pathway is Pantothenate and CoA biosynthesis - Deinococcus rubellus.
KEGG pathway drb00770
Class: Metabolism > Metabolism of cofactors and vitamins

## Modules complete in this genome
  Coenzyme A biosynthesis, pantothenate => CoA (M00120)
